L-cysteine biosynthesis in Salicibibacter kimchii

Class: Amino-acid biosynthesis. Proteins placed by automatic annotation (unreviewed entries).

Sub-pathway: L-cysteine from L-serine
Step 1 of 2: serine O-acetyltransferase (EC 2.3.1.30). Genes: cysE (DT065_11820, A0A345C0A1)
  L-serine + acetyl-CoA = O-acetyl-L-serine + CoA [RHEA:24560]
Step 2 of 2: cysteine synthase (EC 2.5.1.47). Genes: cysK (DT065_08225, A0A345BYI2), cysK (DT065_11665, A0A345C085)
  O-acetyl-L-serine + hydrogen sulfide = L-cysteine + acetate [RHEA:14829]
